Organism: Lupinus albus
Source: MapMan bin assignment (PLAZA 5.0)

Genes assigned to this bin (1):
- Lalb_Chr06g0175391

MapMan bin: RNA processing > RNA modification > tRNA methylation > TRM7-TRM732/TRM734 tRNA cytidine/guanosine-methyltransferase complex > component TRM732
Identifier: 16.5.7.2.2
Parent bin: RNA processing > RNA modification > tRNA methylation > TRM7-TRM732/TRM734 tRNA cytidine/guanosine-methyltransferase complex
